Organism: Solanum tuberosum
Source: MapMan bin assignment (Mercator4 v7, UniTato)

Genes assigned to this bin (4):
Soltu.DM.01G015190 Soltu.DM.01G042470 Soltu.DM.05G015540 Soltu.DM.12G001870

MapMan bin: RNA homeostasis > post-transcriptional regulator activities > N6-methyladenosine-dependent regulation > N6-methyladenosine methylation reading > methylation reader *(ECT1/2/3)
Identifier: 16.6.4.1.1
Parent bin: RNA homeostasis > post-transcriptional regulator activities > N6-methyladenosine-dependent regulation > N6-methyladenosine methylation reading
